Protein lipoylation via endogenous pathway in Ancylobacter novellus DSM 506

Class: Protein modification. Proteins placed by automatic annotation (unreviewed entries).

Sub-pathway: protein N(6)-(lipoyl)lysine from octanoyl-[acyl-carrier-protein]
Step 1 of 2: lipoyl(octanoyl) transferase (EC 2.3.1.181). Genes: lipB (Snov_1479, D7A9L3)
  octanoyl-[ACP] + L-lysyl-[protein] = N(6)-octanoyl-L-lysyl-[protein] + holo-[ACP] + H(+) [RHEA:17665]
Step 2 of 2: lipoyl synthase (EC 2.8.1.8). Genes: lipA (Snov_1789, D6ZYI1)
  [[Fe-S] cluster scaffold protein carrying a second [4Fe-4S](2+) cluster] + N(6)-octanoyl-L-lysyl-[protein] + 2 oxidized [2Fe-2S]-[ferredoxin] + 2 S-adenosyl-L-methionine + 4 H(+) = [[Fe-S] cluster scaffold protein] + N(6)-[(R)-dihydrolipoyl]-L-lysyl-[protein] + 4 Fe(3+) + 2 hydrogen sulfide + 2 5'-deoxyadenosine + 2 L-methionine + 2 reduced [2Fe-2S]-[ferredoxin] [RHEA:16585]
